Klebsiella oxytoca NCTC11355

Carbohydrate-active enzymes of this genome, by CAZy family (locus or protein name [GenBank protein]).
Taxonomy ID: 571
Lineage: cellular organisms; Bacteria; Pseudomonadati; Pseudomonadota; Gammaproteobacteria; Enterobacterales; Enterobacteriaceae; Klebsiella
Glycoside Hydrolases (GH) in 107 proteins; GlycosylTransferases (GT) in 54 proteins; Polysaccharide Lyases (PL) in 9 proteins; Carbohydrate Esterases (CE) in 6 proteins; Auxiliary Activitys (AA) in 1 proteins; Carbohydrate-Binding Modules (CBM) in 19 proteins

GH1
  NCTC11355_01922 (Bglc_1) [SQI87242.1]
  NCTC11355_02409 (Bgla_1) [SQI88602.1]
  NCTC11355_05429 (Gmud_2) (fragment) [SQI97471.1]
  NCTC11355_05405 (Bglh_3) [SQI97410.1]
  NCTC11355_05849 (Bgla_4) (fragment) [SQI98055.1]
  NCTC11355_05677 (Gmud_3) [SQI97827.1]
  NCTC11355_03954 (Bglc_2) [SQI93958.1]
  NCTC11355_04773 (Bglh_2) (fragment) [SQI95762.1]
  NCTC11355_05125 (Bgla_2) (fragment) [SQI96495.1]
  NCTC11355_04772 (Bglh_1) (fragment) [SQI95761.1]
  NCTC11355_05126 (Bgla_3) (fragment) [SQI96496.1]
  NCTC11355_05428 (Gmud_1) (fragment) [SQI97470.1]
GH2
  NCTC11355_06065 (Ebga_1) [SQI98360.1]
  NCTC11355_03820 (LacZ) [SQI93612.1]
GH3
  NCTC11355_03085 (Bglb_1) [SQI91119.1]
  NCTC11355_02866 (Nagz_2) (fragment) [SQI90903.1]
  NCTC11355_04761 (Bglx_1) (fragment) [SQI95744.1]
  NCTC11355_04324 (Bglb_2) [SQI94910.1]
  NCTC11355_02865 (Nagz_1) (fragment) [SQI90902.1]
  NCTC11355_04763 (Bglx_3) (fragment) [SQI95747.1]
  NCTC11355_04762 (Bglx_2) (fragment) [SQI95745.1]
GH4
  NCTC11355_04562 (MalH) [SQI95400.1]
  NCTC11355_03052 (Chbf_3) [SQI91089.1]
  NCTC11355_00877 (Chbf_1) (fragment) [SQI83392.1]
  NCTC11355_00033 (Aglb_1) (fragment) [SQI78098.1]
  NCTC11355_00878 (Chbf_2) (fragment) [SQI83393.1]
  NCTC11355_00034 (Aglb_2) (fragment) [SQI78100.1]
  NCTC11355_00136 (BglT) [SQI79210.1]
  NCTC11355_00724 (MelA) [SQI82493.1]
GH5+CBM35
  NCTC11355_05430 [SQI97472.1]
GH8
  NCTC11355_00315 (BcsZ) [SQI80311.1]
  NCTC11355_00292 (fragment) [SQI80154.1]
  NCTC11355_00293 (fragment) [SQI80185.1]
GH13
  NCTC11355_01404 (Pula_4) (fragment) [SQI85709.1]
  NCTC11355_00235 (MalS) (fragment) [SQI79746.1]
  NCTC11355_04031 (Pali_2) (fragment) [SQI94037.1]
  NCTC11355_03577 (TreY) [SQI92482.1]
  NCTC11355_00883 (Trea_1) [SQI83444.1]
  NCTC11355_01403 (Pula_3) (fragment) [SQI85707.1]
  NCTC11355_01660 (Tvai_2) (fragment) [SQI86861.1]
  NCTC11355_04485 (AmyS) [SQI95249.1]
  NCTC11355_04024 (Tres_2) (fragment) [SQI94030.1]
  NCTC11355_04030 (Pali_1) (fragment) [SQI94036.1]
  NCTC11355_03579 (Glgx_3) (fragment) [SQI92499.1]
  NCTC11355_04023 (Tres_1) (fragment) [SQI94029.1]
  NCTC11355_01405 (Pula_5) (fragment) [SQI85711.1]
GH18
  NCTC11355_03002 (Chia1_1) (fragment) [SQI91039.1]
  NCTC11355_03003 (Chia1_2) (fragment) [SQI91040.1]
GH18+CBM5
  NCTC11355_01196 (Chia_1) [SQI84579.1]
  NCTC11355_02088 (Chia_3) [SQI87702.1]
GH19
  NCTC11355_02464 (fragment) [SQI88846.1]
GH19+CBM73
  NCTC11355_01450 (Chia_2) [SQI85848.1]
GH23
  NCTC11355_05946 (Emta_2) [SQI98244.1]
  NCTC11355_05230 (Mltf_2) [SQI96890.1]
  NCTC11355_01161 (SlT) [SQI84528.1]
  NCTC11355_04331 (Emta_1) [SQI94917.1]
  NCTC11355_00663 (fragment) [SQI81935.1]
  NCTC11355_00664 (Mltf_1) (fragment) [SQI81936.1]
GH23+CBM50+CBM50
  NCTC11355_01487 (MltD) [SQI85948.1]
GH24
  NCTC11355_02958 (fragment) [SQI90995.1]
  NCTC11355_00327 [SQI80375.1]
GH28
  NCTC11355_01888 (PehX) [SQI87188.1]
  NCTC11355_01595 (PehA) [SQI86709.1]
GH31
  NCTC11355_02416 (Yici_2) [SQI88671.1]
  NCTC11355_00134 (Yici_1) [SQI79199.1]
GH32
  NCTC11355_01929 (Scrb_1) (fragment) [SQI87249.1]
  NCTC11355_01930 (Scrb_2) (fragment) [SQI87251.1]
  NCTC11355_01931 (Scrb_3) (fragment) [SQI87253.1]
  NCTC11355_05700 (SacA) [SQI97850.1]
GH33
  NCTC11355_03788 [SQI93500.1]
GH36
  NCTC11355_06560 (RafA) [SQI99042.1]
GH37
  NCTC11355_00330 (Tref_2) (fragment) [SQI80381.1]
  NCTC11355_04330 (Trea_2) [SQI94916.1]
  NCTC11355_00329 (Tref_1) (fragment) [SQI80379.1]
GH42
  NCTC11355_01785 (Bgly_1) (fragment) [SQI87087.1]
  NCTC11355_01786 (Bgly_2) (fragment) [SQI87088.1]
GH43
  NCTC11355_06091 (Xynb_2) (fragment) [SQI98386.1]
  NCTC11355_01347 [SQI85597.1]
GH43+CBM91
  NCTC11355_06092 (Xynb_3) (fragment) [SQI98387.1]
  NCTC11355_03158 (Xynb_1) [SQI91192.1]
GH53
  NCTC11355_01784 (GanB) [SQI87086.1]
GH63
  NCTC11355_06073 (Ygjk_2) (fragment) [SQI98368.1]
GH77
  NCTC11355_00476 (MalQ) [SQI81013.1]
GH78
  NCTC11355_03446 (fragment) [SQI92080.1]
  NCTC11355_03447 (fragment) [SQI92081.1]
GH88
  NCTC11355_06583 (UgL) [SQI99065.1]
GH91
  NCTC11355_06554 [SQI99036.1]
GH102
  NCTC11355_05577 (MltA) [SQI97730.1]
GH103
  NCTC11355_05382 (MltB) [SQI97383.1]
GH105
  NCTC11355_04453 (YesR) [SQI95190.1]
GH108
  NCTC11355_01194 [SQI84576.1]
  NCTC11355_03277 [SQI91592.1]
  NCTC11355_03224 [SQI91484.1]
GH127
  NCTC11355_04968 [SQI96210.1]
GH186
  NCTC11355_03374 (MdoD) [SQI91960.1]
  NCTC11355_02810 (Mdog_4) (fragment) [SQI90849.1]
  NCTC11355_02809 (Mdog_3) (fragment) [SQI90848.1]
  NCTC11355_02808 (Mdog_2) (fragment) [SQI90847.1]
  NCTC11355_02807 (Mdog_1) (fragment) [SQI90846.1]
GHnc
  NCTC11355_00236 [SQI79747.1]
  NCTC11355_02854 (YceG) [SQI90891.1]
GT2
  NCTC11355_00189 (PgaC) (fragment) [SQI79429.1]
  NCTC11355_02812 (Mdoh_2) [SQI90851.1]
  NCTC11355_00185 (fragment) [SQI79413.1]
  NCTC11355_01523 [SQI86257.1]
  NCTC11355_00307 (Bcsa_2) (fragment) [SQI80275.1]
  NCTC11355_00308 (Bcsa_3) (fragment) [SQI80278.1]
  NCTC11355_00383 (ArnC) [SQI80628.1]
  NCTC11355_00203 [SQI79498.1]
  NCTC11355_00285 (Acsab_1) (fragment) [SQI80009.1]
  NCTC11355_04621 (KfoC) (fragment) [SQI95535.1]
  NCTC11355_00188 (fragment) [SQI79423.1]
GT4
  NCTC11355_01521 [SQI86253.1]
  NCTC11355_04630 [SQI95549.1]
  NCTC11355_04607 (PimA) [SQI95513.1]
  NCTC11355_01522 (Glga_2) (fragment) [SQI86255.1]
  NCTC11355_04629 (Mfpsa_2) [SQI95548.1]
  NCTC11355_04606 (fragment) [SQI95512.1]
  NCTC11355_00190 [SQI79431.1]
  NCTC11355_04628 (fragment) [SQI95546.1]
  NCTC11355_02665 (TagE) [SQI89325.1]
  NCTC11355_04605 (fragment) [SQI95511.1]
  NCTC11355_00191 (RfaG) [SQI79433.1]
  NCTC11355_04627 (fragment) [SQI95544.1]
GT4+GT4
  NCTC11355_04608 (Mfpsa_1) [SQI95514.1]
GT5
  NCTC11355_00454 (Glga_1) [SQI80966.1]
GT9
  NCTC11355_00192 (RfaQ) [SQI79436.1]
  NCTC11355_00199 (Rfaf_2) (fragment) [SQI79481.1]
  NCTC11355_02991 (fragment) [SQI91028.1]
  NCTC11355_00194 [SQI79444.1]
  NCTC11355_02990 (fragment) [SQI91027.1]
  NCTC11355_00197 (RfaC) [SQI79452.1]
  NCTC11355_02989 (fragment) [SQI91026.1]
  NCTC11355_00198 (Rfaf_1) (fragment) [SQI79455.1]
GT19
  NCTC11355_01445 (LpxB) [SQI85843.1]
GT20
  NCTC11355_04456 (OtsA) [SQI95196.1]
GT26
  NCTC11355_06423 (TagA) [SQI98914.1]
GT28
  NCTC11355_01326 (MurG) (fragment) [SQI85552.1]
GT30
  NCTC11355_00187 (Waaa_2) (fragment) [SQI79420.1]
GT30+GT2
  NCTC11355_00186 (Waaa_1) (fragment) [SQI79416.1]
GT35
  NCTC11355_00475 (Malp_3) [SQI81012.1]
  NCTC11355_00455 (Malp_1) (fragment) [SQI80969.1]
  NCTC11355_00456 (Malp_2) (fragment) [SQI80972.1]
GT51
  NCTC11355_06221 (Pbpd_2) (fragment) [SQI98624.1]
  NCTC11355_01408 (MrcB) [SQI85720.1]
  NCTC11355_00485 (Mrca_3) (fragment) [SQI81030.1]
  NCTC11355_05172 (Pbpd_1) [SQI96567.1]
GT56
  NCTC11355_06426 (Wecf_1) (fragment) [SQI98917.1]
  NCTC11355_06427 (Wecf_2) (fragment) [SQI98918.1]
GT73
  NCTC11355_00196 [SQI79449.1]
GT83
  NCTC11355_00388 (Arnt_1) (fragment) [SQI80633.1]
  NCTC11355_00389 (Arnt_2) (fragment) [SQI80634.1]
GT119
  NCTC11355_01325 (FtsW) [SQI85550.1]
  NCTC11355_02162 (Mrdb_1) [SQI88255.1]
PL2
  NCTC11355_02735 (fragment) [SQI89641.1]
PL9
  NCTC11355_06652 (PelX) [SQI99212.1]
PL17
  NCTC11355_04369 (fragment) [SQI95027.1]
  NCTC11355_04370 (fragment) [SQI95029.1]
PL22
  NCTC11355_05696 (fragment) [SQI97846.1]
  NCTC11355_05705 [SQI97855.1]
  NCTC11355_05695 (fragment) [SQI97845.1]
PL38
  NCTC11355_04366 [SQI95021.1]
  NCTC11355_04356 [SQI95006.1]
CE4
  NCTC11355_02716 (fragment) [SQI89615.1]
  NCTC11355_02715 (fragment) [SQI89614.1]
CE8
  NCTC11355_03404 (PemB) [SQI92017.1]
  NCTC11355_02338 (YbhC) [SQI88418.1]
CE9
  NCTC11355_02203 (NagA) [SQI88288.1]
CE11
  NCTC11355_01332 (LpxC) [SQI85564.1]
AA10+CBM73
  NCTC11355_00891 (GbpA) [SQI83453.1]
CBM34+GH13
  NCTC11355_01659 (Tvai_1) (fragment) [SQI86859.1]
CBM41
  NCTC11355_01401 (Pula_1) (fragment) [SQI85703.1]
CBM48+GH13
  NCTC11355_00451 (GlgB) [SQI80957.1]
  NCTC11355_03576 (TreZ) [SQI92481.1]
  NCTC11355_00452 (Glgx_1) [SQI80960.1]
  NCTC11355_01402 (Pula_2) (fragment) [SQI85705.1]
  NCTC11355_03578 (Glgx_2) (fragment) [SQI92483.1]
CBM50
  NCTC11355_02689 (YgaU) [SQI89589.1]
  NCTC11355_05499 (Nlpd_1) [SQI97633.1]
  NCTC11355_04432 (LytM) [SQI95144.1]
  NCTC11355_05829 (Nlpd_2) [SQI98007.1]